Organism: Salipiger pallidus. Proteins placed by automatic annotation (unreviewed entries).

Sub-pathway: protoheme from protoporphyrin-IX
Step 1 of 1: protoporphyrin ferrochelatase (EC 4.98.1.1); coproporphyrin ferrochelatase (EC 4.99.1.9). Genes: HemH (GCM10011415_30240, A0A8J2ZLP4)
  heme b + 2 H(+) = protoporphyrin IX + Fe(2+) [RHEA:22584]
  Fe-coproporphyrin III + 2 H(+) = coproporphyrin III + Fe(2+) [RHEA:49572]

Pathway: protoheme biosynthesis (porphyrin-containing compound metabolism) in Salipiger pallidus.
